Organism: Cecembia lonarensis LW9. Proteins placed by automatic annotation (unreviewed entries).

Sub-pathway: glycine from L-threonine
Step 2 of 2: glycine C-acetyltransferase (EC 2.3.1.29). Genes: kbl_1 (B879_01726, K1LH65)
  glycine + acetyl-CoA = (2S)-2-amino-3-oxobutanoate + CoA [RHEA:20736]

Pathway: L-threonine degradation via oxydo-reductase pathway (amino-acid degradation) in Cecembia lonarensis LW9.
